Ubiquinol biosynthesis

Organism: Rattus norvegicus
Source: Reactome R-RNO-2142789; GO: ubiquinone biosynthetic process (GO:0006744)

Inferred computationally, by protein orthology, from the curated human pathway; names of forms and residue numbers follow that pathway's proteins.

Parent pathway: Metabolism of cofactors

Evidence (PubMed): 28790927, 11051212, 24406904, 19531029, 36702698, 38425362, 27499296, 34471290, 32707086, 37508007, 37507930, 26183239, 28552678, 27155576, 38014142, 17482885, 2295606

Steps, following the curated links (steps without a link are placed after those that make their inputs):

Reaction 1: PDSS1,2 ligates FPP to IPPP
Inputs: 7 IPPP [mitochondrial matrix] + FPP [mitochondrial matrix]
Outputs: 7 PPi [mitochondrial matrix] + all-E-10PrP2 [mitochondrial inner membrane]
Catalysed by: PDSS1/2 tetramer [mitochondrial matrix], all-trans-decaprenyl-diphosphate synthase activity (EC 2.5.1.91)
Where:
  IPPP = isopentenyl diphosphate(3-)
  FPP = 2-trans,6-trans-farnesyl diphosphate(3-)
  all-E-10PrP2 = all-trans-decaprenyl diphosphate(3-)
  PDSS1/2 tetramer = complex of 2 PDSS1:Mg2+, 2 PDSS2
  PDSS1:Mg2+ = complex of PDSS1, 3 Mg2+
Evidence (PubMed): 16262699, 17916383
Followed by: step 2

Reaction 2: COQ2 ligates all-E-10PrP2 to PHB
Inputs: all-E-10PrP2 [mitochondrial inner membrane] + PHB [mitochondrial matrix]
Outputs: DHB [mitochondrial inner membrane] + PPi [mitochondrial matrix]
Catalysed by: COQ2 [mitochondrial inner membrane], 4-hydroxybenzoate polyprenyltransferase activity (EC 2.5.1.39)
Where:
  PHB = 4-hydroxybenzoate
  DHB = 4-hydroxy-3-all-trans-decaprenylbenzoate
Evidence (PubMed): 15153069, 17916383, 17374725
Followed by: step 3

Reaction 3: COQ6 hydroxylates DHB
Inputs: O2 [mitochondrial matrix] + DHB [mitochondrial inner membrane] + H+ [mitochondrial matrix] + (2Fe-2S)(1+) [mitochondrial matrix]
Outputs: H2O [mitochondrial matrix] + DHDB [mitochondrial inner membrane] + (2Fe-2S)2+ [mitochondrial matrix]
Catalysed by: COQ3:COQ4:COQ5:COQ6:COQ7:COQ9 [mitochondrial inner membrane], oxidoreductase activity, acting on paired donors, with incorporation or reduction of molecular oxygen, NAD(P)H as one donor, and incorporation of one atom of oxygen (active unit: COQ6:FAD) (EC 1.14.13)
Activated by: COQ8A,B:COQ6 [mitochondrial inner membrane]
Where:
  (2Fe-2S)(1+) = di-mu-sulfido-diiron(1+)
  DHDB = 3-decaprenyl-4,5-dihydroxybenzoate
  (2Fe-2S)2+ = di-mu-sulfido-diiron(2+)
  COQ3:COQ4:COQ5:COQ6:COQ7:COQ9 = complex of COQ7:COQ9 octamer, COQ5, COQ3, COQ4, COQ6:FAD
  COQ7:COQ9 octamer = complex of 4 COQ7:COQ9
  COQ7:COQ9 = complex of COQ9, COQ7:Fe2+
  COQ7:Fe2+ = complex of COQ7, 2 Fe2+
  COQ6:FAD = complex of FAD, COQ6
  COQ8A,B:COQ6 = complex of COQ6:FAD, COQ8A,B
  COQ8A,B = any of Coq8a, Coq8b
Evidence (PubMed): 37476682, 31379988, 21944752, 12721307, 24270420, 38141230, 36843884, 21540551, 38425362, 27499296
Followed by: step 4

Reaction 4: COQ3 methylates DHDB
Inputs: DHDB [mitochondrial inner membrane] + SAM [mitochondrial matrix]
Outputs: MHDB [mitochondrial inner membrane] + H+ [mitochondrial matrix] + SAH [mitochondrial matrix]
Catalysed by: COQ3:COQ4:COQ5:COQ6:COQ7:COQ9 [mitochondrial inner membrane], polyprenyldihydroxybenzoate methyltransferase activity (active unit: COQ3) (EC 2.1.1.114)
Where:
  SAM = S-adenosyl-L-methionine zwitterion
  MHDB = 3-decaprenyl-4-hydroxy-5-methoxybenzoate
  SAH = S-adenosyl-L-homocysteine zwitterion
Evidence (PubMed): 26251450, 10777520, 38425362
Follows, from another pathway: SLC25A26 exchanges cytosolic AdoMet for mitochondrial AdoHcy (in Organic cation transport)
Followed by: step 5

Reaction 5: COQ4 decarboxylates MHDB
Inputs: MHDB [mitochondrial inner membrane] + H+ [mitochondrial matrix]
Outputs: CO2 [mitochondrial matrix] + DMPhOH [mitochondrial inner membrane]
Catalysed by: COQ3:COQ4:COQ5:COQ6:COQ7:COQ9 [mitochondrial inner membrane], 4-hydroxy-3-methoxy-5-polyprenylbenzoate decarboxylase activity (active unit: COQ4) (EC 4.1.1.130)
Where:
  DMPhOH = 2-decaprenyl-6-methoxyphenol
Evidence (PubMed): 38014142, 38425362

Reaction 6: COQ5 methylates MDMQ10H2
Inputs: SAM [mitochondrial matrix] + MDMQ10H2 [mitochondrial inner membrane]
Outputs: H+ [mitochondrial matrix] + SAH [mitochondrial matrix] + DMQ10H2 [mitochondrial inner membrane]
Catalysed by: COQ3:COQ4:COQ5:COQ6:COQ7:COQ9 [mitochondrial inner membrane], 2-methoxy-6-polyprenyl-1,4-benzoquinol methyltransferase activity (active unit: COQ5) (EC 2.1.1.201)
Where:
  MDMQ10H2 = 2-decaprenyl-6-methoxyhydroquinone
  DMQ10H2 = 2-decaprenyl-6-methoxy-3-methylhydroquinone
Evidence (PubMed): 23354120, 25152161, 9083049, 27155576, 38425362
Follows, from another pathway: SLC25A26 exchanges cytosolic AdoMet for mitochondrial AdoHcy (in Organic cation transport)
Followed by: step 7

Reaction 7: COQ7:COQ9 octamer hydroxylates DMQ10H2
Inputs: NADH [mitochondrial matrix] + O2 [mitochondrial matrix] + H+ [mitochondrial matrix] + DMQ10H2 [mitochondrial inner membrane]
Outputs: NAD [mitochondrial matrix] + H2O [mitochondrial matrix] + DeMQ10H2 [mitochondrial inner membrane]
Catalysed by: COQ3:COQ4:COQ5:COQ6:COQ7:COQ9 [mitochondrial inner membrane], oxidoreductase activity, acting on paired donors, with incorporation or reduction of molecular oxygen, NAD(P)H as one donor, and incorporation of one atom of oxygen (active unit: COQ7:Fe2+) (EC 1.14.13)
Activated by: COQ8A,B:COQ7:COQ9 [mitochondrial inner membrane]
Where:
  DeMQ10H2 = 3-demethylubiquinol-10
  COQ8A,B:COQ7:COQ9 = complex of COQ7:COQ9, COQ8A,B
Evidence (PubMed): 8621692, 37476682, 10501970, 16624818, 24270420, 25339443, 36843884, 38425362, 36306796, 27499296
Followed by: step 8

Reaction 8: COQ3 methylates DeMQ10H2
Inputs: DeMQ10H2 [mitochondrial inner membrane] + SAM [mitochondrial matrix]
Outputs: CoQH2 [mitochondrial inner membrane] + H+ [mitochondrial matrix] + SAH [mitochondrial matrix]
Catalysed by: COQ3:COQ4:COQ5:COQ6:COQ7:COQ9 [mitochondrial inner membrane], 3-demethylubiquinol 3-O-methyltransferase activity (active unit: COQ3) (EC 2.1.1.64)
Where:
  CoQH2 = ubiquinol-10
Evidence (PubMed): 26251450, 10777520, 38425362
Follows, from another pathway: SLC25A26 exchanges cytosolic AdoMet for mitochondrial AdoHcy (in Organic cation transport)
Followed by: step 9

Reaction 9: mito-STARD7 transports Q10 to outer mitochondrial membrane
Inputs: CoQH2 [mitochondrial inner membrane]
Outputs: CoQH2 [mitochondrial outer membrane]
Catalysed by: STARD7 [mitochondrial outer membrane], lipid transfer activity
Evidence (PubMed): 36658222, 37507930, 34362905
Followed by: step 10

Reaction 10: STARD7 transports Q10 to plasma membrane
Inputs: CoQH2 [mitochondrial outer membrane]
Outputs: CoQH2 [plasma membrane]
Catalysed by: Stard7 [mitochondrial outer membrane], lipid transfer activity
Evidence (PubMed): 36658222, 37507930

Reaction 11: HPDL dioxygenates HPPA
Inputs: O2 + HPP
Outputs: CO2 + 4HMA
Takes place in: mitochondrial matrix
Catalysed by: HPDL:Fe2+, 4-hydroxymandelate synthase activity (EC 1.13.11.46)
Where:
  HPP = 3-(4-hydroxyphenyl)pyruvate
  4HMA = (S)-4-hydroxymandelate
  HPDL:Fe2+ = complex of Fe2+, Hpdl
Evidence (PubMed): 34471290, 32707086, 37508007
Follows, from another pathway: TAT deaminates tyrosine (in Tyrosine catabolism)

Genes (13): Coq2, Coq3, Coq4, Coq5, Coq6, Coq7, Coq8a, Coq8b, Coq9, Hpdl, Pdss1, Pdss2, Stard7